Organism: Eucalyptus grandis
Source: MapMan bin assignment (MapMan 3, Phytozome 201)

Genes assigned to this bin (1):
- EUGRSUZ_H04411

MapMan bin: lipid metabolism > unassigned
Identifier: 11.7
Parent bin: lipid metabolism
